Glycerophospholipid metabolism in Corynebacterium genitalium ATCC 33030

Class: Membrane lipid metabolism. Proteins placed by automatic annotation (unreviewed entries).

Member: glycerol-3-phosphate dehydrogenase [NAD(P)(+)] (EC 1.1.1.94); glycerol-3-phosphate dehydrogenase (NAD(+)) (EC 1.1.1.8). Genes: gpsA (HMPREF0291_11749, D7WD61)
  sn-glycerol 3-phosphate + NAD(+) = dihydroxyacetone phosphate + NADH + H(+) [RHEA:11092]
  sn-glycerol 3-phosphate + NADP(+) = dihydroxyacetone phosphate + NADPH + H(+) [RHEA:11096]
